# Vesicle trafficking > post-Golgi trafficking > vesicle tethering > GARP/EARP complexes > component VPS51/UNH

Organism: Utricularia gibba
Source: MapMan bin assignment (PLAZA 5.0)

Genes assigned to this bin (2):
- unitig_736.g22937
- unitig_736.g22938

Identifier: 22.3.4.8.1
Parent bin: Vesicle trafficking > post-Golgi trafficking > vesicle tethering > GARP/EARP complexes
